Gut microbiome atlas model msp_1419: Phenylalanine, tyrosine and tryptophan biosynthesis
Organism: unclassified Sutterella (metagenomic species pangenome msp_1419)
11 reactions.
The model file names no subsystems; reactions are grouped by the subsystem or pathway that their identifiers have in BiGG, VMH, KEGG or MetaCyc, so a group may be only a fragment of its pathway.

1. L-Arogenate hydro-lyase (decarboxylating) (rxn00490), EC 4.2.1.51, 4.2.1.91
   H+ + Pretyrosine → H2O + CO2 + L-Phenylalanine  (cytosol)

2. L-Aspartate:2-oxoglutarate aminotransferase (rxn01270), EC 2.6.1.57, 2.6.1.78
   Oxaloacetate + Pretyrosine ⇌ L-Aspartate + Prephenate  (cytosol)

3. Prephenate hydro-lyase (decarboxylating) (rxn01000), EC 4.2.1.51, 4.2.1.91
   H+ + Prephenate → H2O + CO2 + Phenylpyruvate  (cytosol)

4. Phosphoenolpyruvate:D-erythrose-4-phosphate (rxn01332), EC 2.5.1.54, 4.1.2.15
   H2O + Phosphoenolpyruvate + D-Erythrose4-phosphate → Phosphate + H+ + DAHP  (cytosol)

5. 2-Dehydro-3-deoxy-D-arabino-heptonate 7-phosphate phosphate-lyase (rxn02212), EC 4.2.3.4, 4.6.1.3
   DAHP → Phosphate + H+ + 5-Dehydroquinate  (cytosol)

6. 3-Dehydroquinate hydro-lyase (rxn02213), EC 4.2.1.10
   5-Dehydroquinate → H2O + 3-Dehydroshikimate  (cytosol)

7. Shikimate:NADP+ 5-oxidoreductase (rxn01740), EC 1.1.1.25, 1.1.1.282
   NADP + Shikimate ⇌ NADPH + H+ + 3-Dehydroshikimate  (cytosol)

8. ATP:shikimate 3-phosphotransferase (rxn01739), EC 2.7.1.71
   ATP + Shikimate → ADP + 3-phosphoshikimate  (cytosol)

9. Phosphoenolpyruvate:3-phosphoshikimate (rxn02476), EC 2.5.1.19
   Phosphoenolpyruvate + 3-phosphoshikimate ⇌ Phosphate + H+ + 5-O--1-Carboxyvinyl-3-phosphoshikimate  (cytosol)

10. 5-O-(1-Carboxyvinyl)-3-phosphoshikimate phosphate-lyase (rxn01255), EC 4.2.3.5
   5-O--1-Carboxyvinyl-3-phosphoshikimate → Phosphate + H+ + Chorismate  (cytosol)

11. Chorismate pyruvatemutase (rxn01256), EC 5.4.99.5
   Chorismate → Prephenate  (cytosol)